Organism: Lactuca sativa
Source: MapMan bin assignment (PLAZA 5.0)

Genes assigned to this bin (8):
Lsat_1_v5_gn_1_49720, Lsat_1_v5_gn_1_77960, Lsat_1_v5_gn_1_9041, Lsat_1_v5_gn_5_33420, Lsat_1_v5_gn_8_118661, Lsat_1_v5_gn_9_38121, Lsat_1_v5_gn_9_47621, Lsat_1_v5_gn_9_8340

MapMan bin: Vesicle trafficking > endocytic trafficking > ubiquitylated cargo adaptation > ubiquitin adaptor protein (TOL)
Identifier: 22.4.3.1
Parent bin: Vesicle trafficking > endocytic trafficking > ubiquitylated cargo adaptation
